Tetrahydrofolate interconversion in Marinobacter daqiaonensis

Class: One-carbon metabolism. Proteins placed by automatic annotation (unreviewed entries).

Member: glycine hydroxymethyltransferase (EC 2.1.2.1). Genes: glyA (SAMN05216203_3533, A0A1I6K459)
  (6R)-5,10-methylene-5,6,7,8-tetrahydrofolate + glycine + H2O = (6S)-5,6,7,8-tetrahydrofolate + L-serine [RHEA:15481]
Member: methylenetetrahydrofolate reductase (NADH) (EC 1.5.1.54); methylenetetrahydrofolate reductase [NAD(P)H] (EC 1.5.1.20). Genes: SAMN05216203_1360 (A0A1I6HN96)
  (6S)-5-methyl-5,6,7,8-tetrahydrofolate + NAD(+) = (6R)-5,10-methylene-5,6,7,8-tetrahydrofolate + NADH + H(+) [RHEA:19821]
Member: methenyltetrahydrofolate cyclohydrolase (EC 3.5.4.9); methylenetetrahydrofolate dehydrogenase (NADP(+)) (EC 1.5.1.5). Genes: folD (SAMN05216203_0821, A0A1I6H3G9)
  (6R)-5,10-methenyltetrahydrofolate + H2O = (6R)-10-formyltetrahydrofolate + H(+) [RHEA:23700]
  (6R)-5,10-methylene-5,6,7,8-tetrahydrofolate + NADP(+) = (6R)-5,10-methenyltetrahydrofolate + NADPH [RHEA:22812]
